# NID1
Organism: Canis lupus familiaris

Receptors in cell-cell communication lists:
ITGA3: listed by ConnectomeDB2025; inferred from the human pair; PMID 1527019
ITGAV: listed by ConnectomeDB2025; inferred from the human pair; PMID 7797588, 9686320
ITGB1: listed by ConnectomeDB2025; inferred from the human pair; PMID 1527019
ITGB3: listed by ConnectomeDB2025; inferred from the human pair; PMID 7797588, 8831898, 9686320
LOC609023: listed by ConnectomeDB2025; inferred from the human pair; PMID 30228939
PTPRF: listed by ConnectomeDB2025; inferred from the human pair; PMID 9647658